Butanoate metabolism in Niallia endozanthoxylica

Class: Lipid metabolism. Proteins placed by automatic annotation (unreviewed entries).

Other members. Genes: F4V44_26095 (A0A5J5GV35), F4V44_22380 (A0A5J5H5V4), F4V44_00065 (A0A5J5IB12)
